Organism: Ectopseudomonas oleovorans. Proteins placed by automatic annotation (unreviewed entries).

Member: phosphatidylglycerol--prolipoprotein diacylglyceryl transferase (EC 2.5.1.145). Genes: lgt (DBO86_06150, A0A2T5PQB1)
  L-cysteinyl-[prolipoprotein] + a 1,2-diacyl-sn-glycero-3-phospho-(1'-sn-glycerol) = an S-1,2-diacyl-sn-glyceryl-L-cysteinyl-[prolipoprotein] + sn-glycerol 1-phosphate + H(+) [RHEA:56712]

Pathway: lipoprotein biosynthesis (diacylglyceryl transfer) (protein modification) in Ectopseudomonas oleovorans.
